# Aminoacyl-tRNA biosynthesis - Cardiobacterium hominis
KEGG pathway chj00970
Organism: Cardiobacterium hominis (Prokaryotes > Bacteria > other Gammaproteobacteria > Cardiobacterium)
Projected from a reference pathway through KEGG orthologs, so not all of it need apply to this organism.
Only part of this genome's gene assignments is listed here.
Class: Genetic Information Processing > Translation

[Reactions]
* L-Tyrosine => L-Tyrosyl-tRNA(Tyr). ATP + L-Tyrosine + tRNA(Tyr) <=> AMP + Diphosphate + L-Tyrosyl-tRNA(Tyr) (R02918, EC 6.1.1.1). Catalysed by tyrosyl-tRNA synthetase: tyrS (NCTC10426_00629).
* L-Alanine => L-Alanyl-tRNA. ATP + L-Alanine + tRNA(Ala) <=> AMP + Diphosphate + L-Alanyl-tRNA (R03038, EC 6.1.1.7). Catalysed by alanyl-tRNA synthetase: alaS (NCTC10426_00201).
* L-Arginine => L-Arginyl-tRNA(Arg). ATP + L-Arginine + tRNA(Arg) <=> AMP + Diphosphate + L-Arginyl-tRNA(Arg) (R03646, EC 6.1.1.19). Catalysed by arginyl-tRNA synthetase: argS (NCTC10426_00805).
* L-Asparaginyl-tRNA(Asn) => L-Aspartyl-tRNA(Asn). L-Asparaginyl-tRNA(Asn) + L-Glutamate + Orthophosphate + ADP <=> L-Aspartyl-tRNA(Asn) + L-Glutamine + ATP + H2O (R04212, EC 6.3.5.6). Catalysed by aspartyl-tRNA(Asn)/glutamyl-tRNA(Gln) amidotransferase subunit A: gatA (NCTC10426_01024); aspartyl-tRNA(Asn)/glutamyl-tRNA(Gln) amidotransferase subunit B: gatB (NCTC10426_02113).
* L-Cysteine => L-Cysteinyl-tRNA(Cys). ATP + L-Cysteine + tRNA(Cys) <=> AMP + Diphosphate + L-Cysteinyl-tRNA(Cys) (R03650, EC 6.1.1.16). Catalysed by cysteinyl-tRNA synthetase: cysS (NCTC10426_00464).
* L-Glutamine => Glutaminyl-tRNA. ATP + L-Glutamine + tRNA(Gln) <=> AMP + Diphosphate + Glutaminyl-tRNA (R03652, EC 6.1.1.18). Catalysed by glutaminyl-tRNA synthetase: glnS (NCTC10426_02035).
* Glutaminyl-tRNA => L-Glutamyl-tRNA(Gln). Glutaminyl-tRNA + L-Glutamate + Orthophosphate + ADP <=> L-Glutamyl-tRNA(Gln) + L-Glutamine + ATP + H2O (R03905, EC 6.3.5.7). Catalysed by aspartyl-tRNA(Asn)/glutamyl-tRNA(Gln) amidotransferase subunit A: gatA; aspartyl-tRNA(Asn)/glutamyl-tRNA(Gln) amidotransferase subunit B: gatB.
* Glycine => Glycyl-tRNA(Gly). ATP + Glycine + tRNA(Gly) <=> AMP + Diphosphate + Glycyl-tRNA(Gly) (R03654, EC 6.1.1.14). Catalysed by glycyl-tRNA synthetase alpha chain: glyQ (NCTC10426_00154); glycyl-tRNA synthetase beta chain: glyS (NCTC10426_00155).
* L-Histidine => L-Histidyl-tRNA(His). ATP + L-Histidine + tRNA(His) <=> AMP + Diphosphate + L-Histidyl-tRNA(His) (R03655, EC 6.1.1.21). Catalysed by histidyl-tRNA synthetase: hisS (NCTC10426_01955).
* L-Isoleucine => L-Isoleucyl-tRNA(Ile). ATP + L-Isoleucine + tRNA(Ile) <=> AMP + Diphosphate + L-Isoleucyl-tRNA(Ile) (R03656, EC 6.1.1.5). Catalysed by isoleucyl-tRNA synthetase: ileS (NCTC10426_01171).
* L-Leucine => L-Leucyl-tRNA. ATP + L-Leucine + tRNA(Leu) <=> AMP + Diphosphate + L-Leucyl-tRNA (R03657, EC 6.1.1.4). Catalysed by leucyl-tRNA synthetase: leuS (NCTC10426_00059).
* L-Lysine => L-Lysyl-tRNA. ATP + L-Lysine + tRNA(Lys) <=> AMP + Diphosphate + L-Lysyl-tRNA (R03658, EC 6.1.1.6). Catalysed by lysyl-tRNA synthetase, class II: lysU (NCTC10426_01085).
* L-Methionine => L-Methionyl-tRNA. ATP + L-Methionine + tRNA(Met) <=> AMP + Diphosphate + L-Methionyl-tRNA (R03659, EC 6.1.1.10). Catalysed by methionyl-tRNA synthetase: metG (NCTC10426_01096).
* L-Methionyl-tRNA + 10-Formyltetrahydrofolate <=> Tetrahydrofolate + N-Formylmethionyl-tRNA (R03940, EC 2.1.2.9). Catalysed by methionyl-tRNA formyltransferase: fmt (NCTC10426_02007), purN_2 (NCTC10426_02053).
* L-Phenylalanine => L-Phenylalanyl-tRNA(Phe). ATP + L-Phenylalanine + tRNA(Phe) <=> AMP + Diphosphate + L-Phenylalanyl-tRNA(Phe) (R03660, EC 6.1.1.20). Catalysed by phenylalanyl-tRNA synthetase alpha chain: pheS (NCTC10426_00659); phenylalanyl-tRNA synthetase beta chain: pheT (NCTC10426_00660).
* L-Proline => L-Prolyl-tRNA(Pro). ATP + L-Proline + tRNA(Pro) <=> AMP + Diphosphate + L-Prolyl-tRNA(Pro) (R03661, EC 6.1.1.15). Catalysed by prolyl-tRNA synthetase: proS (NCTC10426_00682).
* L-Serine => L-Seryl-tRNA(Ser). ATP + L-Serine + tRNA(Ser) <=> AMP + Diphosphate + L-Seryl-tRNA(Ser) (R03662, EC 6.1.1.11). Catalysed by seryl-tRNA synthetase: serS (NCTC10426_00537).
* L-Threonine => L-Threonyl-tRNA(Thr). ATP + L-Threonine + tRNA(Thr) <=> AMP + Diphosphate + L-Threonyl-tRNA(Thr) (R03663, EC 6.1.1.3). Catalysed by threonyl-tRNA synthetase: thrS (NCTC10426_00655).
* L-Tryptophan => L-Tryptophanyl-tRNA(Trp). ATP + L-Tryptophan + tRNA(Trp) <=> AMP + Diphosphate + L-Tryptophanyl-tRNA(Trp) (R03664, EC 6.1.1.2). Catalysed by tryptophanyl-tRNA synthetase: trpS (NCTC10426_02351).
* L-Valine => L-Valyl-tRNA(Val). ATP + L-Valine + tRNA(Val) <=> AMP + Diphosphate + L-Valyl-tRNA(Val) (R03665, EC 6.1.1.9). Catalysed by valyl-tRNA synthetase: valS (NCTC10426_01990).
* L-Aspartate => L-Aspartyl-tRNA(Asp). tRNA(Asp) + L-Aspartate + ATP <=> L-Aspartyl-tRNA(Asp) + Diphosphate + AMP (R05577, EC 6.1.1.12). Catalysed by aspartyl-tRNA synthetase: aspS (NCTC10426_02173).
* L-Glutamate => L-Glutamyl-tRNA(Glu). tRNA(Glu) + L-Glutamate + ATP <=> L-Glutamyl-tRNA(Glu) + Diphosphate + AMP (R05578, EC 6.1.1.17). Catalysed by glutamyl-tRNA synthetase: gltX (NCTC10426_00350).
* L-Serine => L-Seryl-tRNA(Sec). ATP + L-Serine + tRNA(Sec) <=> AMP + Diphosphate + L-Seryl-tRNA(Sec) (R08218, EC 6.1.1.11). Catalysed by seryl-tRNA synthetase: serS.

[Other genes on the map]
* NCTC10426_01790: tRNA-Asp [K14221]
* NCTC10426_00748: tRNA-Trp [K14235]
